Mannose degradation

Organism: Cyanidioschyzon merolae
Source: Plant Reactome R-CME-1119595; GO: mannose catabolic process (GO:0019309)

Inferred computationally, by protein orthology, from the curated rice pathway; names of forms and residue numbers follow that pathway's proteins.

Part of: Carbohydrate metabolism

Steps:

1. mannose-6-phosphate->fructose-6-phosphate
Reaction: Man6P => Fru(6)P
Takes place in: cytosol
Where:
  Man6P = D-mannopyranose 6-phosphate(2-)
  Fru(6)P = beta-D-fructofuranose 6-phosphate(2-)
Follows, from another pathway: Conversion of G6P to F6P (in Ascorbate biosynthesis)